# Ubiquinone and other terpenoid-quinone biosynthesis - Rhodanobacter glycinis
KEGG pathway rgl00130
Organism: Rhodanobacter glycinis (Prokaryotes > Bacteria > other Gammaproteobacteria > Rhodanobacter)
Genes are placed on KEGG's reference pathway by orthology. The organism may not use every step.
Only part of this genome's gene assignments is listed here.
Class: Metabolism > Metabolism of cofactors and vitamins

## Ubiquinone biosynthesis, prokaryotes, chorismate (+ polyprenyl-PP) => ubiquinol (module M00117, partly present)
1) Chorismate <=> 4-Hydroxybenzoate. Reaction R01302.
2) 4-Hydroxybenzoate + all-trans-Polyprenyl diphosphate => 4-Hydroxy-3-polyprenylbenzoate. Reaction R05000.
3) 4-Hydroxy-3-polyprenylbenzoate => 2-Polyprenylphenol. Reaction R04985.
4) 2-Polyprenylphenol => 2-Polyprenyl-6-hydroxyphenol. Reaction R08768.
5) 2-Polyprenyl-6-hydroxyphenol => 2-Polyprenyl-6-methoxyphenol. 2-Polyprenyl-6-hydroxyphenol + S-Adenosyl-L-methionine <=> 2-Polyprenyl-6-methoxyphenol + S-Adenosyl-L-homocysteine (R08769, EC 2.1.1.222). Catalysed by 2-polyprenyl-6-hydroxyphenyl methylase / 3-demethylubiquinone-9 3-methyltransferase: ubiG (CS053_06130).
6) 2-Polyprenyl-6-methoxyphenol => 2-Methoxy-6-all-trans-polyprenyl-1,4-benzoquinol. 2-Polyprenyl-6-methoxyphenol + Oxygen <=> 2-Methoxy-6-all-trans-polyprenyl-1,4-benzoquinol + H2O (R12658, EC 1.14.13.-). Catalysed by 2-octaprenyl-6-methoxyphenol hydroxylase: ubiH (CS053_16205).
7) 2-Methoxy-6-all-trans-polyprenyl-1,4-benzoquinol => 5-Methoxy-2-methyl-3-(all-trans-polyprenyl)benzene-1,4-diol. S-Adenosyl-L-methionine + 2-Methoxy-6-all-trans-polyprenyl-1,4-benzoquinol <=> S-Adenosyl-L-homocysteine + 5-Methoxy-2-methyl-3-(all-trans-polyprenyl)benzene-1,4-diol (R09737, EC 2.1.1.201). Catalysed by demethylmenaquinone methyltransferase / 2-methoxy-6-polyprenyl-1,4-benzoquinol methylase: ubiE (CS053_02435).
8) 5-Methoxy-2-methyl-3-(all-trans-polyprenyl)benzene-1,4-diol => 3-Demethylubiquinol. 5-Methoxy-2-methyl-3-(all-trans-polyprenyl)benzene-1,4-diol + Reduced acceptor + Oxygen <=> 3-Demethylubiquinol + Acceptor + H2O (R12067, EC 1.14.99.60). Catalysed by 3-demethoxyubiquinol 3-hydroxylase: coq7 (CS053_15360).
9) 3-Demethylubiquinol => Ubiquinol. S-Adenosyl-L-methionine + 3-Demethylubiquinol <=> S-Adenosyl-L-homocysteine + Ubiquinol (R12657, EC 2.1.1.64). Catalysed by 2-polyprenyl-6-hydroxyphenyl methylase / 3-demethylubiquinone-9 3-methyltransferase: ubiG.

## Further reactions
  1,4-Dihydroxy-2-naphthoyl-CoA => 1,4-Dihydroxy-2-naphthoate. 1,4-Dihydroxy-2-naphthoyl-CoA + H2O <=> 1,4-Dihydroxy-2-naphthoate + CoA (R07262, EC 3.1.2.28). Catalysed by 1,4-dihydroxy-2-naphthoyl-CoA hydrolase: CS053_17035.
  Demethylmenaquinol => Menaquinol. Demethylmenaquinol + S-Adenosyl-L-methionine <=> Menaquinol + S-Adenosyl-L-homocysteine (R09736, EC 2.1.1.163). Catalysed by demethylmenaquinone methyltransferase / 2-methoxy-6-polyprenyl-1,4-benzoquinol methylase: ubiE.
  Phylloquinone => Phylloquinol. Phylloquinone + NADH + H+ <=> Phylloquinol + NAD+ (R03816, EC 1.6.5.2). Catalysed by NAD(P)H dehydrogenase (quinone): wrbA (CS053_13810).
  Links 2-Polyprenyl-3-methyl-6-methoxy-1,4-benzoquinone and 2-Polyprenyl-3-methyl-5-hydroxy-6-methoxy-1,4-benzoquinone. 2-Polyprenyl-3-methyl-6-methoxy-1,4-benzoquinone + Reduced acceptor + Oxygen <=> 2-Polyprenyl-3-methyl-5-hydroxy-6-methoxy-1,4-benzoquinone + Acceptor + H2O (R08775, EC 1.14.13.-). Catalysed by 3-demethoxyubiquinol 3-hydroxylase: coq7.
  Menaquinone => Menaquinol. Menaquinone + H+ + NADH <=> Menaquinol + NAD+ (R02964, EC 1.6.5.2). Catalysed by NAD(P)H dehydrogenase (quinone): wrbA.
  3-(4-Hydroxyphenyl)pyruvate => Homogentisate. 3-(4-Hydroxyphenyl)pyruvate + Oxygen <=> Homogentisate + CO2 (R02521, EC 1.13.11.27). Catalysed by 4-hydroxyphenylpyruvate dioxygenase: hppD (CS053_15690).
  2-Polyprenyl-6-methoxyphenol + Oxygen <=> 2-Polyprenyl-6-methoxy-1,4-benzoquinone + H2O (R08773, EC 1.14.13.-). Catalysed by 2-octaprenyl-6-methoxyphenol hydroxylase: ubiH.
  2-Polyprenyl-6-methoxy-1,4-benzoquinone + S-Adenosyl-L-methionine <=> 2-Polyprenyl-3-methyl-6-methoxy-1,4-benzoquinone + S-Adenosyl-L-homocysteine (R08774). Catalysed by demethylmenaquinone methyltransferase / 2-methoxy-6-polyprenyl-1,4-benzoquinol methylase: ubiE.
